UMP biosynthesis via salvage pathway in Muricoccus pecuniae

Class: Pyrimidine metabolism. Proteins placed by automatic annotation (unreviewed entries).

Sub-pathway: UMP from uracil
Step 1 of 1: uracil phosphoribosyltransferase (EC 2.4.2.9). Genes: upp (FHS87_000037, A0A840XVV3)
  UMP + diphosphate = 5-phospho-alpha-D-ribose 1-diphosphate + uracil [RHEA:13017]
